A KEGG organism pathway
Organism: Plutella xylostella (diamondback moth) (Eukaryotes > Animals > Insects > Lepidoptera)
The steps and any description are KEGG's general ones. This genome's genes are matched to them by orthology.

Interactions and regulation (reference wiring, genes placed by orthology)
* LOC105384156/LOC119691088 indirectly activates Ras85D/Ras64B/LOC105394695.
* Ras85D/Ras64B/LOC105394695 indirectly activates Pdk1.
* Pdk1 activates Akt by phosphorylation.
* Pi3K92E/Pi3K21B activates Phosphatidylinositol-3,4,5-trisphosphate by phosphorylation.
* Phosphatidylinositol-3,4,5-trisphosphate activates Pdk1.
* Pten inhibits Phosphatidylinositol-3,4,5-trisphosphate by dephosphorylation.
* Rab8/Rab39 binds GDP.
* Rab8/Rab39 binds GTP.
* Rab8/Rab39 activates 105398272 [SQSTM1].
* BNIP3 inhibits Rheb.
* Rheb activates the complex of TOR1/LOC105390151 + Lst8.
* The complex of TOR1/LOC105390151 + Lst8 activates Tap42 and S6k.
* The complex of TOR1/LOC105390151 + Lst8 inhibits Atg1 and LOC105380512/125488531 [ATG13] by phosphorylation.
* Tap42 activates mts.
* mts inhibits Atg1 by dephosphorylation.
* Atg1 activates Atg17, LOC105380512/125488531 [ATG13] and Atg6 by phosphorylation.
* Atg1 activates Atg14.
* LOC105380512/125488531 [ATG13] activates Atg9, Atg14 and Tango5.
* LOC105380512/125488531 [ATG13] binds Atg17.
* Atg17 activates Atg16.
* Tango5 activates Atg6.
* Atg6 activates LOC105392529.
* Atg14 activates LOC105392529.
* Atg14 binds Atg6.
* The complex of RagA-B + RagC-D activates the complex of TOR1/LOC105390151 + Lst8.
* Lst8 binds TOR1/LOC105390151.
* Lkb1 activates AMPKalpha by phosphorylation.
* Tak1 activates AMPKalpha by phosphorylation.
* LOC105397916 group (LOC105397916, 105391055 [PKA], LOC105391054, LOC119692231) inhibits AMPKalpha, Atg1, LOC105380512/125488531 [ATG13] and Atg8 by phosphorylation.
* Itpr inhibits Atg6.
* 105382485 [TRAF6] activates Atg1 by ubiquitination.
* LOC105387610 activates Atg9.
* Uvrag indirectly inhibits Atg14.
* Uvrag activates Atg6.
* Ire1 indirectly activates bsk.
* LOC105389580 activates eIF2alpha by phosphorylation.
* 105395510 [EIF2AK4] activates eIF2alpha by phosphorylation.
* 105390684 [HMGB1] activates Atg6.
* LOC105380596 inhibits 1-Phosphatidyl-1D-myo-inositol 3-phosphate by dephosphorylation.
* 1-Phosphatidyl-1D-myo-inositol 3-phosphate activates LOC105392156/LOC105395548/LOC105386678.
* LOC105392156/LOC105395548/LOC105386678 activates Atg16.
* Atg10 activates Atg12.
* Atg12 binds Atg5.
* Atg16 binds the complex of Atg5 + Atg12.
* LOC105392985 activates Atg16.
* The complex of Atg12 + Atg5 + Atg16 activates Atg3.
* The complex of Atg12 + Atg5 + Atg16 indirectly activates Atg8.
* Atg3 activates Atg8.
* Atg4b/Atg4a activates Atg8.
* Phosphatidylethanolamine binds Atg8.
* Atg8 binds bchs/105398272 [SQSTM1].
* bchs/105398272 [SQSTM1] binds RpL40 group (RpL40, RpS27A, LOC105388041, LOC119693110).
* Ykt6 binds Snap29.
* Snap29 binds Syx7/LOC105394152.
* Atg8 binds LOC105380214, Vps11/Vps16A/car and Grasp65.
* Grasp65 binds LOC105380124.

Genes
* LOC105384156 (105384156): bombyxin B-1 homolog [K04526]
* LOC119691088 (119691088): bombyxin A-3 homolog [K04526]
* Pi3K92E (105394660): phosphatidylinositol 4,5-bisphosphate 3-kinase catalytic subunit delta isoform [K00922; EC 2.7.1.153]
* Pi3K21B (105388447): phosphatidylinositol 3-kinase regulatory subunit gamma [K02649]
* Pdk1 (105381681): 3-phosphoinositide-dependent protein kinase 1 isoform X1 [K06276; EC 2.7.11.1]
* Akt (105380907): RAC serine/threonine-protein kinase [K04456; EC 2.7.11.1]
* Pten (105395096): phosphatidylinositol 3,4,5-trisphosphate 3-phosphatase and dual-specificity protein phosphatase PTEN isoform X1 [K01110; EC 3.1.3.16, 3.1.3.48, 3.1.3.67]
* Ras85D (105381032): GTPase HRas [K07827]
* LOC105394695 (105394695): ras-related protein M-Ras [K07831]
* Ras64B (105395147): ras-like protein 2 [K07830]
* BNIP3 (105394787): BCL2/adenovirus E1B 19 kDa protein-interacting protein 3 isoform X1 [K15464]
* Rheb (105383012): GTP-binding protein Rheb homolog [K07208]
* LOC105390151 (105390151): serine/threonine-protein kinase mTOR [K07203; EC 2.7.11.1]
* TOR1 (105390777): serine/threonine-protein kinase Tor [K07203; EC 2.7.11.1]
* Lst8 (105382536): target of rapamycin complex subunit lst8 isoform X1 [K08266]
* S6k (105380575): ribosomal protein S6 kinase beta-2 [K04688; EC 2.7.11.1]
* Tap42 (105382205): immunoglobulin-binding protein 1b [K17606]
* mts (105394537): serine/threonine-protein phosphatase 2A catalytic subunit beta isoform [K04382; EC 3.1.3.16]
* Atg1 (105387493): serine/threonine-protein kinase unc-51 isoform X1 [K08269; EC 2.7.11.1]
* LOC105380512 (105380512): autophagy-related protein 13 homolog [K08331]
* 125488531: autophagy-related protein 13 homolog [K08331]
* Atg17 (105388927): RB1-inducible coiled-coil protein 1 isoform X1 [K17589]
* LOC105392156 (105392156): WD repeat domain phosphoinositide-interacting protein 2 isoform X1 [K17908]
* LOC105395548 (105395548): WD repeat domain phosphoinositide-interacting protein 3 [K22991]
* LOC105386678 (105386678): WD repeat domain phosphoinositide-interacting protein 4 [K22991]
* Atg9 (105386045): autophagy-related protein 9A [K17907]
* LOC105387610 (105387610): transcription factor SPT20 homolog [K21245]
* Rab8 (105391631): ras-related protein Rab-8A isoform X1 [K07901]
* Rab39 (105388943): ras-related protein Rab-39B [K07925]
* 105398272: sequestosome-1 isoform X1 [K14381]
* RagA-B (105381428): ras-related GTP-binding protein A [K16185]
* RagC-D (105387139): ras-related GTP-binding protein C [K16186]
* Lkb1 (105383317): serine/threonine-protein kinase STK11 isoform X1 [K07298; EC 2.7.11.1]
* AMPKalpha (105386201): 5'-AMP-activated protein kinase catalytic subunit alpha-2 isoform X1 [K07198; EC 2.7.11.31]
* LOC105397916 (105397916): cAMP-dependent protein kinase catalytic subunit alpha [K04345; EC 2.7.11.11]
* 105391055: cAMP-dependent protein kinase catalytic subunit 1 [K04345; EC 2.7.11.11]
* LOC105391054 (105391054): cAMP-dependent protein kinase catalytic subunit alpha-like [K04345; EC 2.7.11.11]
* LOC119692231 (119692231): cAMP-dependent protein kinase catalytic subunit alpha [K04345; EC 2.7.11.11]
* bsk (105384949): stress-activated protein kinase JNK isoform X1 [K04440; EC 2.7.11.24]
* Atg6 (105390098): beclin-1-like protein [K08334]
* LOC105392529 (105392529): nuclear receptor-binding factor 2 [K21246]
* Atg14 (105393220): beclin 1-associated autophagy-related key regulator [K17889]
* 105382485: TNF receptor-associated factor 6-B [K03175; EC 2.3.2.27]
* Tango5 (105383479): vacuole membrane protein 1 [K21248]
* Uvrag (105388078): uncharacterized protein LOC105388078 [K21249]
* Tak1 (105380044): mitogen-activated protein kinase kinase kinase 7 [K04427; EC 2.7.11.25]
* Ire1 (105381209): serine/threonine-protein kinase/endoribonuclease IRE1 [K08852; EC 2.7.11.1, 3.1.26.-]
* Itpr (105395447): inositol 1,4,5-trisphosphate receptor [K04958]
* 105390684: high mobility group protein DSP1 isoform X1 [K10802]
* LOC105389580 (105389580): LOW QUALITY PROTEIN: eukaryotic translation initiation factor 2-alpha kinase [K08860; EC 2.7.11.1]
* 105395510: eIF-2-alpha kinase GCN2 [K16196; EC 2.7.11.1]
* eIF2alpha (105385975): eukaryotic translation initiation factor 2 subunit 1 [K03237]
* LOC105380596 (105380596): myotubularin-related protein 4 isoform X1 [K18082; EC 3.1.3.48, 3.1.3.64, 3.1.3.95]
* Atg12 (105392873): autophagy protein 12-like [K08336]
* Atg5 (105393038): autophagy protein 5 [K08339]
* Atg16 (105383884): autophagy-related protein 16-1 isoform X1 [K17890]
* Atg10 (125489270): ubiquitin-like-conjugating enzyme ATG10 [K17888]
* Atg3 (105386927): ubiquitin-like-conjugating enzyme ATG3 [K08343]
* LOC105392985 (105392985): putative Ras-related protein Rab-33 [K07920]
* Atg8 (105386445): gamma-aminobutyric acid receptor-associated protein [K08341]
* Atg4b (105382377): cysteine protease ATG4D [K08342; EC 3.4.22.-]
* Atg4a (105382433): cysteine protease ATG4B [K08342; EC 3.4.22.-]
* bchs (105384228): WD repeat and FYVE domain-containing protein 3 [K22262]
* RpL40 (105397135): ubiquitin-60S ribosomal protein L40 [K02927]
* RpS27A (105381543): ubiquitin-40S ribosomal protein S27a [K02977]
* LOC105388041 (105388041): polyubiquitin-A [K08770]
* LOC119693110 (119693110): polyubiquitin-C [K08770]
* Snap29 (105390070): synaptosomal-associated protein 29 [K08509]
* Ykt6 (105388256): synaptobrevin homolog YKT6 [K08516]
* Syx7 (105384113): syntaxin-7 [K08488]
* LOC105394152 (105394152): syntaxin-7 [K08488]
* LOC105380214 (105380214): uncharacterized protein LOC105380214 [K23282]
* Vps11 (105396083): vacuolar protein sorting-associated protein 11 homolog isoform X1 [K20179]
* Vps16A (105382444): vacuolar protein sorting-associated protein 16 homolog [K20180]
* car (105384049): vacuolar protein sorting-associated protein 33A [K20182]
* Grasp65 (105391826): Golgi reassembly-stacking protein 2 [K26797]
* LOC105380124 (105380124): lysosome-associated membrane glycoprotein 1 [K06528]
* CatD (105382820): lysosomal aspartic protease [K01379; EC 3.4.23.5]
* Bcp (105382819): cathepsin L [K01365; EC 3.4.22.15]
* CtsB (105390633): cathepsin B [K01363; EC 3.4.22.1]

This pathway is Autophagy - animal - Plutella xylostella (diamondback moth).
KEGG pathway pxy04140
Class: Cellular Processes > Transport and catabolism
